Organism: Rodentibacter trehalosifermentans. Proteins placed by automatic annotation (unreviewed entries).

Sub-pathway: XMP from xanthine
Step 1 of 1: xanthine phosphoribosyltransferase (EC 2.4.2.22); hypoxanthine phosphoribosyltransferase (EC 2.4.2.8). Genes: gpt (BKK52_06905, A0A1V3IRA3)
  XMP + diphosphate = xanthine + 5-phospho-alpha-D-ribose 1-diphosphate [RHEA:10800]
  IMP + diphosphate = hypoxanthine + 5-phospho-alpha-D-ribose 1-diphosphate [RHEA:17973]
  GMP + diphosphate = guanine + 5-phospho-alpha-D-ribose 1-diphosphate [RHEA:25424]

Pathway: XMP biosynthesis via salvage pathway (purine metabolism) in Rodentibacter trehalosifermentans.
